Nucleotide metabolism > pyrimidines > catabolism > pseudouridine catabolic pathway
Lotus japonicus, MapMan bin assignment (PLAZA 5.0)

Identifier: 6.2.4.7
Parent bin: Nucleotide metabolism > pyrimidines > catabolism
Child terms with annotated genes: Nucleotide metabolism > pyrimidines > catabolism > pseudouridine catabolic pathway > pseudouridine kinase (PUKI) (1); Nucleotide metabolism > pyrimidines > catabolism > pseudouridine catabolic pathway > pseudouridine monophosphate glycosylase (PUMY) (1)

Nucleotide metabolism > pyrimidines > catabolism > pseudouridine catabolic pathway > pseudouridine kinase (PUKI) (1):
Lj4g0018405

Nucleotide metabolism > pyrimidines > catabolism > pseudouridine catabolic pathway > pseudouridine monophosphate glycosylase (PUMY) (1):
Lj3g0017854
